FAD biosynthesis in Eleutherodactylus coqui

Class: Cofactor biosynthesis. Proteins placed by automatic annotation (unreviewed entries).

Sub-pathway: FAD from FMN
Step 1 of 1: FAD synthase (EC 2.7.7.2). Genes: GDO78_016134 (A0A8J6JWD2)
  FMN + ATP + H(+) = FAD + diphosphate [RHEA:17237]
